Organism: Ovis aries. Proteins placed by automatic annotation (unreviewed entries).

Member: glycine hydroxymethyltransferase (EC 2.1.2.1). Genes: Q9TSA5
  (6R)-5,10-methylene-5,6,7,8-tetrahydrofolate + glycine + H2O = (6S)-5,6,7,8-tetrahydrofolate + L-serine [RHEA:15481]

Pathway: tetrahydrofolate interconversion (one-carbon metabolism) in Ovis aries.
